Organism: Thiomicrorhabdus xiamenensis. Proteins placed by automatic annotation (unreviewed entries).

Other members. Genes: HQN79_04590 (A0A7D4P4I3)

Pathway: alginate biosynthesis (glycan biosynthesis) in Thiomicrorhabdus xiamenensis.
